A KEGG organism pathway
Organism: Pandoraea fibrosis (Prokaryotes > Bacteria > Betaproteobacteria > Pandoraea)
Projected from a reference pathway through KEGG orthologs, so not all of it need apply to this organism.

Reaction sequence 1 (genes listed for only part of it)
1) p-Cumate => cis-2,3-Dihydroxy-2,3-dihydro-p-cumate. p-Cumate + Oxygen + NADH + H+ <=> cis-2,3-Dihydroxy-2,3-dihydro-p-cumate + NAD+ (R05247, EC 1.14.12.25). Catalysed by p-cumate 2,3-dioxygenase subunit alpha: PI93_021405; p-cumate 2,3-dioxygenase subunit beta: PI93_021400.
2) cis-2,3-Dihydroxy-2,3-dihydro-p-cumate => 2,3-Dihydroxy-p-cumate. cis-2,3-Dihydroxy-2,3-dihydro-p-cumate + NAD+ <=> 2,3-Dihydroxy-p-cumate + NADH + H+ (R05240, EC 1.3.1.58). Catalysed by 2,3-dihydroxy-2,3-dihydro-p-cumate dehydrogenase: PI93_021415.
3) 2,3-Dihydroxy-p-cumate => 2-Hydroxy-3-carboxy-6-oxo-7-methylocta-2,4-dienoate. 2,3-Dihydroxy-p-cumate + Oxygen <=> 2-Hydroxy-3-carboxy-6-oxo-7-methylocta-2,4-dienoate (R05248, EC 1.13.11.-). Catalysed by 2,3-dihydroxy-p-cumate/2,3-dihydroxybenzoate 3,4-dioxygenase: PI93_021420, PI93_003020.
4) 2-Hydroxy-3-carboxy-6-oxo-7-methylocta-2,4-dienoate => 2-Hydroxy-6-oxo-7-methylocta-2,4-dienoate. 2-Hydroxy-3-carboxy-6-oxo-7-methylocta-2,4-dienoate <=> 2-Hydroxy-6-oxo-7-methylocta-2,4-dienoate + CO2 (R05377, EC 4.1.1.-). Catalysed by HCOMODA/2-hydroxy-3-carboxy-muconic semialdehyde decarboxylase: PI93_003025.
5) 2-Hydroxy-6-oxo-7-methylocta-2,4-dienoate => 2-Hydroxy-2,4-pentadienoate + 2-Methylpropanoate. Reaction R05364. No gene is listed for this step.

Further reactions
  p-Tolualdehyde => Toluate. p-Tolualdehyde + NADP+ + H2O <=> Toluate + NADPH + H+ (R05289, EC 1.2.1.28). Catalysed by benzaldehyde dehydrogenase (NAD): PI93_001165.
  2-Methylbenzaldehyde => o-Toluate. 2-Methylbenzaldehyde + NADP+ + H2O <=> o-Toluate + NADPH + H+ (R05663, EC 1.2.1.28). Catalysed by benzaldehyde dehydrogenase (NAD): PI93_001165.
  3-Methylbenzaldehyde => m-Methylbenzoate. 3-Methylbenzaldehyde + NADP+ + H2O <=> m-Methylbenzoate + NADPH + H+ (R05664, EC 1.2.1.28). Catalysed by benzaldehyde dehydrogenase (NAD): PI93_001165.
  2-Hydroxy-2,4-pentadienoate => 4-Hydroxy-2-oxopentanoate. 2-Hydroxy-2,4-pentadienoate + H2O <=> 4-Hydroxy-2-oxopentanoate (R02601, EC 4.2.1.80). Catalysed by 2-keto-4-pentenoate hydratase: PI93_011720, PI93_021345, PI93_022460, PI93_019980.
  4-Hydroxy-2-oxopentanoate => Pyruvate + Acetaldehyde. Acetaldehyde + Pyruvate <=> 4-Hydroxy-2-oxopentanoate (R00750, EC 4.1.3.39). Catalysed by 4-hydroxy 2-oxovalerate aldolase: dmpG (PI93_020350).
  Acetaldehyde <=> Acetyl-CoA. Acetaldehyde + CoA + NAD+ <=> Acetyl-CoA + NADH + H+ (R00228, EC 1.2.1.10). Catalysed by acetaldehyde dehydrogenase: PI93_020355.
  2-Hydroxy-5-methyl-cis,cis-muconic semialdehyde => 2-Hydroxy-5-methyl-cis,cis-muconate. 2-Hydroxy-5-methyl-cis,cis-muconic semialdehyde + NAD+ + H2O <=> 2-Hydroxy-5-methyl-cis,cis-muconate + NADH + H+ (R05353, EC 1.2.1.85). Catalysed by aminomuconate-semialdehyde/2-hydroxymuconate-6-semialdehyde dehydrogenase: PI93_010955, PI93_002965.
  2-Hydroxy-5-methyl-cis,cis-muconate <=> 2-Oxo-5-methyl-cis-muconate (R05389, EC 5.3.2.6). Catalysed by 4-oxalocrotonate tautomerase: PI93_019395, PI93_011975, PI93_022465, PI93_008975.
  2-Oxo-5-methyl-cis-muconate => 2-Hydroxy-cis-hex-2,4-dienoate. 2-Oxo-5-methyl-cis-muconate <=> 2-Hydroxy-cis-hex-2,4-dienoate + CO2 (R05374, EC 4.1.1.77). Catalysed by 2-oxo-3-hexenedioate decarboxylase: PI93_022455.

This pathway is Xylene degradation - Pandoraea fibrosis.
KEGG pathway pfib00622
Class: Metabolism > Xenobiotics biodegradation and metabolism
